# Phytohormone action > brassinosteroid > biosynthesis > steroid 5-alpha-reductase (DET2)

Organism: Coffea canephora
Source: MapMan bin assignment (PLAZA 5.0)

Genes assigned to this bin (1):
- Cc06_g01710

Identifier: 11.3.1.3
Parent bin: Phytohormone action > brassinosteroid > biosynthesis
